Organism: Medicago truncatula
Source: MapMan bin assignment (PLAZA 5.0)

Genes assigned to this bin (6):
Medtr5g054680, Medtr6g085100, Medtr5g054690, Medtr7g077950, Medtr6g085080, Medtr1g013000

MapMan bin: RNA biosynthesis > RNA polymerase II-dependent transcription > transcription co-activation > MEDIATOR complex > other components > component MED25
Identifier: 15.3.4.4.5.1
Parent bin: RNA biosynthesis > RNA polymerase II-dependent transcription > transcription co-activation > MEDIATOR complex > other components
